Phosphatidylglycerol biosynthesis in Plasmodium falciparum 3D7

Class: Phospholipid metabolism. Proteins placed by automatic annotation (unreviewed entries).

Sub-pathway: phosphatidylglycerol from CDP-diacylglycerol
Step 1 of 2: CDP-diacylglycerol--glycerol-3-phosphate 1-phosphatidyltransferase (EC 2.7.8.5). Genes: PF3D7_0820200 (Q8IB37)
  a CDP-1,2-diacyl-sn-glycerol + sn-glycerol 3-phosphate = a 1,2-diacyl-sn-glycero-3-phospho-(1'-sn-glycero-3'-phosphate) + CMP + H(+) [RHEA:12593]
